Organism: Caballeronia glathei. Proteins placed by automatic annotation (unreviewed entries).

Sub-pathway: L-alanine and anthranilate from L-kynurenine
Step 1 of 1: kynureninase (EC 3.7.1.3). Genes: kynU (BG61_00315, A0A069Q4I9)
  3-hydroxy-L-kynurenine + H2O = 3-hydroxyanthranilate + L-alanine + H(+) [RHEA:25143]
  L-kynurenine + H2O = anthranilate + L-alanine + H(+) [RHEA:16813]

Pathway: L-kynurenine degradation (amino-acid degradation) in Caballeronia glathei.
